purine nucleobases degradation II (anaerobic) in Enterocloster clostridioformis
Subsystem of YL32 (AGStecher/OMM12-Resource), a genome-scale metabolic model of Enterocloster clostridioformis. It holds 19 reactions and 15 genes.

- ATP + Acetate ⇌ ADP + Acetylphosphate in the cytosol. ATP:acetate phosphotransferase (EC 2.7.2.1), encoded by QQR00550_1. KEGG R00315; MetaNetX MNXR95269.
- Phosphate + Acetyl-CoA ⇌ CoA + Acetylphosphate in the cytosol. acetyl-CoA:phosphate acetyltransferase (EC 2.3.1.8), encoded by QQR00549_1. KEGG R00230; MetaNetX MNXR103319.
- NADP + 5-10-Methylenetetrahydrofolate ⇌ NADPH + 5-10-Methenyltetrahydrofolate in the cytosol. 5,10-methylenetetrahydrofolate:NADP+ oxidoreductase (EC 1.5.1.5), encoded by QQQ99163_1. KEGG R01220; MetaNetX MNXR101749.
- H2O + 5-10-Methenyltetrahydrofolate ⇌ H+ + 10-Formyltetrahydrofolate in the cytosol. 5,10-Methenyltetrahydrofolate 5-hydrolase(decyclizing) (EC 3.5.4.9), encoded by QQQ99163_1. KEGG R01655; MetaNetX MNXR101748.
- H2O + 10-Formyltetrahydrofolate → H+ + Formate + Tetrahydrofolate in the cytosol. 10-Formyltetrahydrofolate amidohydrolase (EC 3.5.1.10), no gene assigned. KEGG R00944; MetaNetX MNXR99669.
- H2O + Glycine + 5-10-Methylenetetrahydrofolate ⇌ L-Serine + Tetrahydrofolate in the cytosol. 5,10-Methylenetetrahydrofolate:glycine hydroxymethyltransferase (EC 2.1.2.1), encoded by QQR02556_1. KEGG R00945; MetaNetX MNXR100142.
- L-Serine → Pyruvate + NH3 in the cytosol. L-serine ammonia-lyase (EC 4.3.1.17, 4.2.1.13), encoded by QQR01117_1. KEGG R00220, R00223; MetaNetX MNXR104339.
- H+ + CO2 + Acetyl-CoA + 2 Reducedferredoxin ⇌ Pyruvate + CoA + 2 Oxidizedferredoxin in the cytosol. pyruvate ferredoxin oxidoreductase (EC 1.2.7.1, 1.2.7.2), no gene assigned.
- 2 H+ + Pyruvate + FMN + CoA → CO2 + Acetyl-CoA + FMNH2 in the cytosol. PDH2 (EC 1.2.7.1, 1.2.7.2), no gene assigned.
- CoA + 2-Oxobutyrate + 2 Oxidizedferredoxin → H+ + CO2 + Propionyl-CoA + 2 Reducedferredoxin in the cytosol. 2-oxobutanoate:ferredoxin 2-oxidoreductase (CoA-propionylating) (EC 1.2.7.1, 1.2.7.2), no gene assigned.
- L-Serine ⇌ H2O + Dehydroalanine in the cytosol. L-Serine hydro-lyase (deaminating) (EC 4.3.1.17, 4.2.1.13), encoded by QQR01117_1. KEGG R00590; MetaNetX MNXR104344.
- H2O + Dehydroalanine → Pyruvate + NH3 in the cytosol. 2-Aminoacrylate aminohydrolase (EC 4.3.1.17, 4.2.1.13), encoded by QQR01117_1. KEGG R08698; MetaNetX MNXR94778.
- L-Serine + H4MPT → H2O + Glycine + 5,10-Methylenetetrahydromethanopterin in the cytosol. 5,10-methylenetetrahydromethanopterin:glycine hydroxymethyltransferase (EC 2.1.2.1), encoded by QQR02556_1. Closed in the default model.
- Glycine + 5-Formiminotetrahydrofolate ⇌ Tetrahydrofolate + Formiminoglycine in the cytosol. 5-Formiminotetrahydrofolate:glycine N-formiminotransferase (EC 2.1.2.4), no gene assigned. KEGG R02729; MetaNetX MNXR107697.
- H2O + H+ + Guanine → NH3 + XAN in the cytosol. Guanine aminohydrolase (EC 3.5.4.3), encoded by QQQ99314_1. KEGG R01676; MetaNetX MNXR100464.
- H2O + NAD + HYXN ⇌ H+ + NADH + XAN in the cytosol. hypoxanthine:NAD+ oxidoreductase (EC 1.17.1.4, 1.1.1.204), encoded by (QQQ99316_1 or QQQ99496_1 or QQQ99824_1 or QQR01569_1 or QQR02500_1) and (QQQ99317_1 or QQQ99823_1 or QQR03244_1). KEGG R01768; MetaNetX MNXR100747.
- H2O + NAD + XAN ⇌ H+ + NADH + Urate in the cytosol. xanthine:NAD+ oxidoreductase (EC 1.17.1.4, 1.1.1.204), encoded by (QQQ99316_1 or QQQ99496_1 or QQQ99824_1 or QQR01569_1 or QQR02500_1) and (QQQ99317_1 or QQQ99823_1 or QQR03244_1). KEGG R02103; MetaNetX MNXR105225.
- 2 H+ + 5-Formiminotetrahydrofolate → NH3 + 5-10-Methenyltetrahydrofolate in the cytosol. 5-Formiminotetrahydrofolate ammonia-lyase (cyclizing) (EC 4.3.1.4), encoded by QQQ99156_1. KEGG R02302; MetaNetX MNXR99667.
- H2O + Aminoimidazole ⇌ H+ + NH3 + Imidazolone in the cytosol. 4-aminoimidazole aminohydrolase (EC 3.5.4.8), no gene assigned. MetaNetX MNXR116182.

Genes: QQR01117_1, QQR00549_1, QQR00550_1, QQR02556_1, QQQ99163_1, QQQ99314_1, QQQ99316_1, QQQ99496_1, QQQ99824_1, QQR01569_1, QQR02500_1, QQQ99317_1, QQQ99823_1, QQR03244_1, QQQ99156_1